Carbon fixation in photosynthetic organisms in Listeria ivanovii (strain ATCC BAA-678 / PAM 55)
Subsystem of Path2Models BMID000000140283, a genome-scale metabolic model of Listeria ivanovii (strain ATCC BAA-678 / PAM 55). It holds 15 reactions and 27 genes.
The model assigns no subsystems; reactions are grouped by the KEGG pathway of their KEGG reaction, so a group may be only a fragment of its pathway. Arrows are two-way because the pipeline did not curate directions.

1. D-fructose-1,6-bisphosphate D-glyceraldehyde-3-phosphate-lyase (glycerone-phosphate-forming) (MNXR2184_i), EC 4.1.2.13
   D-fructofuranose 1,6-bisphosphate(4-) <-> D-glyceraldehyde 3-phosphate + glycerone phosphate  (intracellular)
   Genes: LIV_0293 or LIV_2125 or LIV_2126 or LIV_2470
   KEGG R01068, R01070

2. D-glyceraldehyde-3-phosphate:NAD+ oxidoreductase (phosphorylating) (MNXR2549_i), EC 1.2.1.12, 1.2.1.13, 1.2.1.59
   H(+) + NADH(2-) + 3-phosphonato-D-glyceroyl phosphate(4-) <-> D-glyceraldehyde 3-phosphate + NAD(+) + phosphate  (intracellular)
   Genes: LIV_2364
   KEGG R01061

3. D-glyceraldehyde-3-phosphate aldose-ketose-isomerase (MNXR5115_i), EC 5.3.1.1
   glycerone phosphate <-> D-glyceraldehyde 3-phosphate  (intracellular)
   Genes: LIV_2362
   KEGG R01015

4. Sedoheptulose-7-phosphate:D-glyceraldehyde-3-phosphate glycolaldehyde transferase (MNXR56324_i), EC 2.2.1.1
   sedoheptulose 7-phosphate(2-) + D-glyceraldehyde 3-phosphate <-> D-xylulose 5-phosphate(2-) + D-ribose 5-phosphate  (intracellular)
   Genes: LIV_0977 or LIV_0978 or LIV_1256
   KEGG R01641

5. D-ribose-5-phosphate aldose-ketose-isomerase (MNXR55894_i), EC 5.3.1.20, 5.3.1.6
   D-ribulose 5-phosphate(2-) <-> D-ribose 5-phosphate  (intracellular)
   Genes: LIV_0403 or LIV_0675 or LIV_0922 or LIV_2582 or LIV_2594
   KEGG R01056

6. D-Ribulose-5-phosphate 3-epimerase (MNXR4653_i), EC 5.1.3.1
   D-xylulose 5-phosphate(2-) <-> D-ribulose 5-phosphate(2-)  (intracellular)
   Genes: LIV_0404 or LIV_0410 or LIV_0674 or LIV_1794 or LIV_2579 or LIV_2581
   KEGG R01529

7. D-Fructose 6-phosphate:D-glyceraldehyde-3-phosphate glycolaldehyde transferase (MNXR35646_i), EC 2.2.1.1
   D-xylulose 5-phosphate(2-) + D-erythrose 4-phosphate(2-) <-> D-glyceraldehyde 3-phosphate + beta-D-fructofuranose 6-phosphate(2-)  (intracellular)
   Genes: LIV_0977 or LIV_0978 or LIV_1256
   KEGG R01067, R01830

8. D-glyceraldehyde-3-phosphate:NADP+ oxidoreductase (phosphorylating) (MNXR2550_i), EC 1.2.1.13, 1.2.1.59
   H(+) + 3-phosphonato-D-glyceroyl phosphate(4-) + NADPH <-> NADP(+) + D-glyceraldehyde 3-phosphate + phosphate  (intracellular)
   Genes: LIV_2364
   KEGG R01063

9. D-Fructose-1,6-bisphosphate 1-phosphohydrolase (MNXR39683_i), EC 3.1.3.11
   H2O + D-fructofuranose 1,6-bisphosphate(4-) <-> beta-D-fructofuranose 6-phosphate(2-) + phosphate  (intracellular)
   Genes: LIV_0768 or LIV_1527
   KEGG R00762, R04780

10. (S)-malate:NAD+ oxidoreductase (decarboxylating) (MNXR3470_i), EC 1.1.1.38, 1.1.1.39, 1.1.1.40, 4.1.1.3
   NAD(+) + (S)-malate <-> NADH(2-) + CO(2) + pyruvate  (intracellular)
   Genes: LIV_1895
   KEGG R00214

11. ATP:pyruvate,phosphate phosphotransferase (MNXR4389_i), EC 2.7.9.1
   pyruvate + ATP + phosphate <-> H(+) + diphosphate(3-) + AMP + phosphoenolpyruvate  (intracellular)
   Genes: LIV_1843
   KEGG R00206

12. L-Alanine:2-oxoglutarate aminotransferase (MNXR32635_i), EC 2.6.1.2
   pyruvate + L-glutamate <-> 2-oxoglutarate + L-alanine zwitterion  (intracellular)
   Genes: LIV_1535
   KEGG R00258

13. L-Aspartate:2-oxoglutarate aminotransferase (MNXR32641_i), EC 2.6.1.1
   oxaloacetate + L-glutamate <-> 2-oxoglutarate + L-aspartate(1-)  (intracellular)
   Genes: LIV_1877
   KEGG R00355

14. Sedoheptulose 1,7-bisphosphate D-glyceraldehyde-3-phosphate-lyase (MNXR2186_i), EC 4.1.2.-, 4.1.2.13
   D-erythrose 4-phosphate(2-) + glycerone phosphate <-> sedoheptulose 1,7-bisphosphate(4-)  (intracellular)
   Genes: LIV_0293 or LIV_2125 or LIV_2126 or LIV_2470
   KEGG R01829

15. ATP:3-phospho-D-glycerate 1-phosphotransferase (MNXR4189_i), EC 2.7.2.3
   3-phosphonato-D-glyceroyl phosphate(4-) + ADP <-> 3-phospho-D-glycerate + ATP  (intracellular)
   Genes: LIV_2363
   KEGG R01512

Genes: LIV_0293, LIV_2125, LIV_2126, LIV_2470, LIV_2364, LIV_2362, LIV_0768, LIV_1527, LIV_2363, LIV_0977, LIV_0978, LIV_1256, LIV_0403, LIV_0675, LIV_0922, LIV_2582, LIV_2594, LIV_0404, LIV_0410, LIV_0674, LIV_1794, LIV_2579, LIV_2581, LIV_1877, LIV_1843, LIV_1895, LIV_1535